MapMan bin: Vesicle trafficking > Golgi-ER retrograde trafficking > Coat protein I (COPI) coatomer machinery > coat protein complex > cargo adaptor F-subcomplex > subunit delta
Species: Triticum turgidum
Database: MapMan bin assignment (PLAZA 5.0)
Identifier: 22.2.1.1.4.3
Parent bin: Vesicle trafficking > Golgi-ER retrograde trafficking > Coat protein I (COPI) coatomer machinery > coat protein complex > cargo adaptor F-subcomplex

Genes assigned to this bin (3):
- TRITD1Bv1G144440
- TRITD3Av1G214790
- TRITD1Av1G158910
